Nucleotide metabolism > purines > extracellular ATP > ATP exporter (ANT1)
Oryza sativa ssp. indica, MapMan bin assignment (PLAZA 5.0)

Identifier: 6.1.6.1
Parent bin: Nucleotide metabolism > purines > extracellular ATP

Genes assigned to this bin (1):
- OsR498G0511263500.01
